One subsystem of EMBL GEMs Fervidobacterium gondwanense DSM 13020, a genome-scale metabolic model of Fervidobacterium gondwanense DSM 13020: 5 reactions and 1 gene.
The model file names no subsystems; reactions are grouped by the subsystem or pathway that their identifiers have in BiGG, VMH, KEGG or MetaCyc, so a group may be only a fragment of its pathway.

1. Acetyl CoA C acyltransferase  decanoyl CoA, EC 2.3.1.16
   Acetyl-CoA + Decanoyl CoA <=> 3-Oxododecanoyl-CoA + CoA  (cytosol)

2. Acetyl CoA C acyltransferase  dodecanoyl CoA
   Acetyl-CoA + Dodecanoyl CoA n C120CoA <=> 3-Oxotetradecanoyl-CoA + CoA  (cytosol)

3. Acyl CoA dehydrogenase  2 methylbutnoyl CoA, EC 1.3.99.2
   O2 + 2 2-Methylbutanoyl-CoA => 2 H2O + 2 Trans-2-Methylbut-2-enoyl-CoA  (cytosol)

4. Acyl CoA dehydrogenase  decanoyl CoA, EC 1.1.1, 1.3.99.3
   NAD+ + Decanoyl CoA <=> Trans-Dec-2-enoyl-CoA + H+ + NADH  (cytosol)
   Genes: QO060_RS04850

5. Acyl CoA dehydrogenase  dodecanoyl CoA
   NAD+ + Dodecanoyl CoA n C120CoA <=> H+ + NADH + Trans Dodec 2 enoyl CoA  (cytosol)
   Genes: QO060_RS04850

Subsystem: Lipids